Organism: Erigeron canadensis
Source: MapMan bin assignment (PLAZA 5.0)

Genes assigned to this bin (1):
- ECA247G3495

MapMan bin: Solute transport > carrier-mediated transport > plastidial nitrite transporter (NITR2)
Identifier: 24.2.23
Parent bin: Solute transport > carrier-mediated transport
